Organism: Corynebacterium camporealensis. Proteins placed by automatic annotation (unreviewed entries).

Member: tRNA-guanosine(34) preQ1 transglycosylase (EC 2.4.2.29). Genes: tgt (UL81_00765, A0A0F6QUB0)
  7-aminomethyl-7-carbaguanine + guanosine(34) in tRNA = 7-aminomethyl-7-carbaguanosine(34) in tRNA + guanine [RHEA:24104]

Pathway: tRNA-queuosine biosynthesis (trna modification) in Corynebacterium camporealensis.
